Aromatic Acid Breakdown in Actinomadura hibisca NBRC 15177
Subsystem of EMBL GEMs Actinomadura hibisca NBRC 15177, a genome-scale metabolic model of Actinomadura hibisca NBRC 15177. It holds 3 reactions and 2 genes.
The model file names no subsystems; reactions are grouped by the subsystem or pathway that their identifiers have in BiGG, VMH, KEGG or MetaCyc, so a group may be only a fragment of its pathway.

1. HPA permease
   H+ [periplasm] + 3 Hydroxyphenylacetic acid [periplasm] => H+ [cytosol] + 3 Hydroxyphenylacetic acid [cytosol]
   Genes: WP_083983851.1

2. HPA monooxygenase, EC 1.14.14.9
   H+ + NADH + O2 + 3 Hydroxyphenylacetic acid => H2O + NAD+ + 3-4-Dihydroxyphenylacetate  (cytosol)

3. Phenylacetic acid transport via outer membrane porin
   Phenylacetic acid [extracellular space] <=> Phenylacetic acid [periplasm]
   Genes: WP_067471433.1